LOC103845532 targets
Brassica rapa, PlantRegMap

Genes with the motif in their promoter (814):
LOC103828536 LOC103833434 LOC103832861 LOC103858494 LOC103847453 LOC103859822 LOC103870738 LOC103856720 LOC103862855 LOC103850759 LOC103855818 LOC103840303 LOC103864251 LOC103874662 LOC103846077 LOC103847552 LOC103841936 LOC103840712 LOC103863281 LOC103846873 LOC103857057 LOC103832229 LOC103848594 LOC103864095 LOC103827841
LOC103858226 LOC103858794 LOC103829262 LOC103853285 LOC103865767 LOC103833851 LOC103866419 LOC103839456 LOC103850167 LOC103872714 LOC103853665 LOC103844132 LOC103831312 LOC103861767 LOC103867030 LOC103827929 LOC103846883 LOC103842896 LOC103863356 LOC103875370 LOC103843482 LOC103872665 LOC103845299 LOC103863929 LOC103860796
LOC103828114 LOC103852361 LOC103851014 LOC103828531 LOC103863789 LOC103842669 LOC103856554 LOC103837719 LOC103831759 LOC103869461 LOC103852562 LOC103841458 LOC103851851 LOC103858742 LOC103853004 LOC103874490 LOC103855689 LOC103834470 LOC103873739 TRNAV-AAC LOC103836988 LOC103858358 LOC103831798 LOC103847557 LOC103830839
LOC103866408 LOC103830762 LOC103841760 LOC103831880 LOC103845655 LOC103865454 LOC103853570 LOC103842176 LOC103852207 LOC103838034 LOC103858769 LOC103832722 LOC103865266 LOC103833444 LOC103847328 LOC103859774 LOC103857525 LOC103827905 LOC103858989 LOC103871926 LOC103871706 LOC103863518 LOC103863816 LOC103829020 LOC103828930
LOC103867982 LOC103841473 LOC103841133 LOC103847181 LOC103844228 LOC103830486 LOC103830950 LOC103841889 LOC103852102 LOC103861327 LOC103874882 LOC103859555 LOC103839211 LOC103831333 LOC103869438 LOC103834100 LOC103856448 LOC103849112 LOC103842944 LOC103843697 LOC103850070 LOC103841319 LOC103831166 LOC103850852 LOC103855379
LOC103865571 LOC103870336 LOC103860530 LOC103868330 LOC103855772 LOC103853559 LOC103848856 LOC103875108 LOC103843416 LOC103862852 LOC103855958 LOC103832528 LOC103840105 LOC103859759 LOC103845636 LOC103843043 LOC103856148 LOC103835206 LOC103844325 LOC103842584 LOC103835965 LOC103842583 LOC103837970 LOC103868398 LOC103859468
LOC103829326 TRNAS-AGA LOC103844693 LOC103846406 LOC103862749 LOC103836501 LOC103874579 LOC103857992 LOC103843274 LOC103841116 LOC103844183 LOC103870278 LOC103861538 LOC103835113 LOC103854532 LOC103829630 LOC103853146 LOC103835146 LOC103838321 LOC103836831 LOC103848447 LOC103867117 LOC103853319 LOC103833561 LOC103858200
LOC103828084 LOC103845930 TRNAG-UCC LOC103845270 LOC103859985 LOC103840908 LOC103830337 LOC103864383 LOC103862831 LOC103841608 LOC103861282 TRNAS-GCU LOC103831030 LOC103870487 LOC103849114 LOC103848911 LOC103837408 LOC103836130 LOC103861447 LOC103861082 LOC103837302 LOC103839351 LOC103851855 LOC103843429 LOC103828438
LOC103851626 LOC103831276 LOC103827903 LOC103854831 LOC103847780 LOC103875026 LOC103842738 LOC103843974 LOC103860265 LOC103834720 LOC103839863 LOC103860372 LOC103867950 LOC103870351 LOC103858773 LOC103866917 LOC103828321 LOC103832492 LOC103856103 LOC103863987 LOC103861033 LOC103860677 LOC103870944 LOC103838873 LOC103860190
LOC103860795 LOC103843701 LOC103834732 LOC103837537 TRNAK-UUU LOC103860434 LOC103872546 LOC103860967 LOC103861900 LOC103855225 LOC103853967 LOC103841644 LOC103850265 LOC103832371 LOC103856946 LOC103849113 LOC103861492 LOC103853805 LOC103843606 LOC103851530 LOC103861937 LOC103870105 LOC103853100 LOC103864840 LOC103868180
LOC103842087 LOC103845215 LOC103874512 LOC103828528 LOC103846898 LOC103841957 LOC103842701 LOC103843784 LOC103838053 LOC103838540 LOC103859235 LOC103861304 LOC103861133 LOC103857507 LOC103830201 LOC103870262 LOC103847106 LOC103852171 LOC103867120 LOC103851631 LOC103838254 LOC103859118 LOC103851792 LOC103861341 LOC103838518
LOC103834112 LOC103866504 LOC103841055 LOC103861124 LOC103844050 LOC103865176 LOC103843130 LOC103847086 LOC103832795 LOC103839401 LOC103832224 LOC103842978 LOC103874284 LOC103851227 LOC103837250 LOC103847953 LOC103849739 LOC103857124 LOC103832629 LOC103842173 LOC103838532 LOC103871855 LOC103873118 LOC103866226 LOC103841937
LOC103833400 LOC103857747 LOC103852158 LOC103868840 LOC103862299 LOC103861782 LOC103834298 LOC103833763 LOC103866332 LOC103830442 LOC103862689 LOC103858413 LOC103874863 LOC103863685 LOC103863160 LOC103862948 LOC103842955 LOC103856721 LOC103852449 LOC103850588 LOC103830162 LOC103860680 LOC103864468 LOC103843788 LOC103843607
LOC103865217 LOC103859509 LOC103850258 LOC103863648 LOC103829934 LOC103866536 LOC103840738 LOC103870701 LOC103853916 LOC103835331 LOC103855206 LOC103828005 LOC103827898 LOC103862526 LOC103850805 LOC103863785 LOC103874260 LOC103846950 LOC103868886 LOC103868964 LOC103873165 LOC103848791 LOC103840632 LOC103862568 LOC103840304
LOC103867866 LOC103828244 LOC103863385 LOC103858199 LOC103853020 LOC103835423 LOC103865638 LOC103871996 LOC103840166 LOC103840915 LOC103875320 LOC103848920 LOC103850676 LOC103841864 LOC103833946 LOC103852096 LOC103835542 LOC103866857 LOC103871793 LOC103871349 LOC103867108 LOC103869990 LOC103857302 LOC103866943 LOC103871450
LOC103848394 LOC103848962 LOC103848358 LOC103843926 LOC103842969 LOC103869219 LOC103871412 LOC103849323 LOC103859426 LOC103842865 LOC103861731 LOC103858833 LOC103855272 LOC103829332 LOC103855024 LOC103830863 LOC103867213 LOC103840205 LOC103846516 LOC103849241 LOC103829678 LOC103848964 LOC103855420 LOC103861857 LOC103860424
LOC103855240 LOC103853187 LOC103827620 LOC103863965 LOC103864254 LOC103869334 LOC103845986 LOC103837293 LOC103860568 LOC103849438 LOC103840491 LOC103860425 LOC103850757 LOC103851127 LOC103845595 LOC103854122 LOC103862325 LOC103832499 LOC103873667 LOC103853807 LOC103835657 LOC103870135 LOC103870060 LOC103836207 LOC103852548
LOC103864073 LOC103839525 LOC103838957 LOC103866391 LOC103870960 LOC103858859 LOC103866319 LOC103854645 LOC103837836 LOC103829214 LOC103867646 LOC103856055 LOC103852112 LOC103864679 LOC103838059 LOC103870851 LOC103851817 LOC103866578 LOC103840001 LOC103841139 LOC103831943 LOC103827900 LOC103851612 LOC103835134 LOC103851642
LOC103842465 LOC103841221 LOC103842339 LOC103874816 LOC103857680 LOC103861537 LOC103868176 LOC103861444 LOC103862849 LOC103874586 LOC103838110 LOC103838692 LOC103859556 TRNAN-GUU LOC103829662 LOC103841459 LOC103863999 LOC103854917 LOC103860643 LOC103865824 LOC103862258 LOC103861888 LOC103866853 LOC103835317 LOC103872722
LOC103871753 LOC103855657 LOC103848587 LOC103847537 LOC103868037 LOC103828663 LOC103836803 LOC103835832 LOC103840174 LOC103847407 LOC103854028 LOC103847075 LOC103875417 LOC103855025 LOC103857804 LOC103839444 LOC103846886 LOC103863979 LOC103855817 LOC103833604 LOC103860222 LOC103839772 LOC103870261 LOC103844958 LOC103865199
LOC103830858 LOC103869460 LOC103873625 LOC103865188 LOC103864885 LOC103842999 LOC103842984 LOC103855065 LOC103836364 LOC103866656 LOC103838695 LOC103840017 LOC103873070 LOC103837949 LOC103859354 LOC103842493 LOC103854770 LOC103871762 LOC103850018 LOC103861605 LOC103850994 LOC103855196 LOC103840750 LOC103843433 LOC103849466
LOC103834200 LOC103855372 LOC103832494 LOC103836407 LOC103852529 LOC103831806 LOC103861229 LOC103828291 LOC103838875 LOC103869158 LOC103829856 LOC103846582 LOC103839934 LOC103850867 LOC103858785 LOC103868217 LOC103855656 LOC103867780 TRNAD-GUC LOC103863971 LOC103866700 LOC103870961 LOC103872061 LOC103860936 LOC103855107
LOC103868005 LOC103859904 LOC103841169 LOC103847228 LOC103831559 LOC103856961 LOC103849211 LOC103874415 LOC103829357 LOC103874401 LOC103863185 LOC103836022 LOC103828369 LOC103847482 LOC103845754 LOC103860096 LOC103875455 LOC103845052 LOC103875247 LOC103833480 LOC103874283 LOC103864832 LOC103847460 LOC103860362 LOC103838117
LOC103835477 LOC103856663 LOC103866973 LOC103846177 LOC103859067 LOC103829150 LOC103830606 LOC103847935 LOC103872381 LOC103831320 LOC103873574 LOC103836214 LOC103873712 LOC103874466 LOC103833969 LOC103845637 LOC103864914 LOC103855903 LOC103859175 LOC103841136 LOC103842131 LOC103866854 LOC103867991 LOC103856310 LOC103873791
LOC103842396 LOC103853072 LOC103828936 LOC103850628 LOC103860164 TRNAI-UAU LOC103850349 LOC103864096 LOC103860375 LOC103854755 LOC103859390 LOC103845272 LOC103857413 LOC103869910 LOC103843689 LOC103872997 LOC103834111 LOC103834655 LOC103840052 LOC103844756 LOC103861528 LOC103856518 LOC103839555 LOC103866084 LOC103870902
LOC103855217 LOC103865972 LOC103859674 LOC103851848 LOC103859493 LOC103830814 LOC103829505 LOC103848729 LOC103836871 LOC103850589 LOC103849548 LOC103833443 LOC103870894 LOC103854553 LOC103846056 LOC103874473 LOC103838509 LOC103833124 LOC103875416 LOC103873492 LOC103838494 LOC103867536 LOC103845814 LOC103862235 LOC103858355
LOC103851496 LOC103875032 LOC103833417 LOC103842500 LOC103865993 LOC103847638 LOC103852209 LOC103872512 LOC103856002 LOC103839459 LOC103874043 LOC103861074 LOC103853836 LOC103847147 LOC103859510 LOC103844544 LOC103857952 LOC103868473 LOC103852829 LOC103848109 LOC103856814 LOC103848572 LOC103839514 LOC103872505 LOC103832864
LOC103832500 LOC103843146 LOC103827963 LOC103871328 LOC103839304 LOC103835967 LOC103858378 LOC103872371 LOC103843228 LOC103863122 LOC103843105 LOC103843275 LOC103852951 LOC103854551 LOC103845046 LOC103858797 LOC103863555 LOC103870636 LOC103844426 LOC103833313 LOC103865320 LOC103865782 LOC103856149 LOC103843090 LOC103863571
LOC103849115 LOC103868972 LOC103828201 LOC103867686 LOC103839657 LOC103864791 LOC103842573 LOC103860471 LOC103857715 LOC103862457 LOC103837642 LOC103860921 LOC103851561 LOC103830440 LOC103827641 LOC103834864 LOC103857914 LOC103839217 LOC103872959 LOC103864256 LOC103832144 LOC103842508 LOC103828800 LOC103846481 LOC103859006
LOC103842553 LOC103854025 LOC103841906 LOC103857710 LOC103833563 LOC103853261 LOC103843414 LOC103842861 LOC103831278 LOC103848397 LOC103835035 LOC103841964 LOC103870229 LOC103848735 LOC103840631 LOC103834721 LOC103843962 LOC103847708 LOC103870363 LOC103852733 LOC103840437 LOC103855081 LOC103872729 LOC103833352 LOC103858973
LOC103869323 LOC103853677 LOC103842645 LOC103842630 LOC103836039 LOC103830113 LOC103855922 LOC103858330 LOC103856051 LOC103834015 LOC103828527 LOC103839358 LOC103828818 LOC103847085 LOC103850614 LOC103857065 LOC103850316 LOC103842862 LOC103857746 LOC103829161 LOC103847750 LOC103833915 LOC103874296 LOC103839563 LOC103846517
LOC103845638 LOC103831735 LOC103844428 LOC103856812 LOC103856176 LOC103860101 LOC103843972 LOC103843439 LOC103856609 LOC103872503 LOC103848606 LOC103862822 LOC103833404 LOC103830365 LOC103856551 LOC103862738 LOC103834366 LOC103838766 LOC103849577 LOC103872823 LOC103837919 LOC103839506 LOC103838458 LOC103831579 LOC103871430
LOC103843895 LOC103850408 LOC103867322 LOC103846532 LOC103872504 LOC103862309 LOC103865882 LOC103831918 LOC103850158 LOC103834279 LOC103863631 LOC103842961 LOC103870543 LOC103865749
